Teichoic acid biosynthesis in Anaerosporomusa subterranea

Class: Cell wall biogenesis. Proteins placed by automatic annotation (unreviewed entries).

Member: N-acetylglucosaminyldiphosphoundecaprenol N-acetyl-beta-D-mannosaminyltransferase (EC 2.4.1.187). Genes: AXX12_03200 (A0A154BT21)
  UDP-N-acetyl-alpha-D-mannosamine + N-acetyl-alpha-D-glucosaminyl-di-trans,octa-cis-undecaprenyl diphosphate = N-acetyl-beta-D-mannosaminyl-(1->4)-N-acetyl-alpha-D-glucosaminyl di-trans,octa-cis-undecaprenyl diphosphate + UDP + H(+) [RHEA:16053]
